EMBL GEMs Fulvivirga imtechensis AK7: Terpenoid backbone biosynthesis
Organism: Fulvivirga imtechensis AK7
3 reactions and 2 genes.
The model file names no subsystems; reactions are grouped by the subsystem or pathway that their identifiers have in BiGG, VMH, KEGG or MetaCyc, so a group may be only a fragment of its pathway.

reaction | equation | compartment | EC | gene rule | PMID
1-hydroxy-2-methyl-2-(E)-butenyl 4-diphosphate reductase (dmpp) | H+ + 1-hydroxy-2-methyl-2-(E)-butenyl 4-diphosphate + NADPH -> Dimethylallyl diphosphate + H2O + NADP+ | cytosol | 1.17.1.2 | WP_009578463.1 | -
Hydroxymethylglutaryl-CoA lyase | Hydroxymethylglutaryl CoA -> Acetoacetate + Acetyl-CoA | cytosol | 4.1.3.4 | WP_009577578.1 | -
1-hydroxy-2-methyl-2-(E)-butenyl 4-diphosphate reductase (ipdp) | H+ + 1-hydroxy-2-methyl-2-(E)-butenyl 4-diphosphate + NADPH -> H2O + Isopentenyl diphosphate + NADP+ | cytosol | 1.17.1.2 | WP_009578463.1 | -